# Ubiquinone and other terpenoid-quinone biosynthesis - Phalacrocorax aristotelis (European shag)
KEGG pathway parx00130
Organism: Phalacrocorax aristotelis (European shag) (Eukaryotes > Animals > Birds > other Neoaves)
Projected from a reference pathway through KEGG orthologs, so not all of it need apply to this organism.
Only part of this genome's gene assignments is listed here.
Class: Metabolism > Metabolism of cofactors and vitamins

[Ubiquinone biosynthesis, eukaryotes, 4-hydroxybenzoate + polyprenyl-PP => ubiquinone (module M00128, complete in this genome)]
(1) 4-Hydroxybenzoate + all-trans-Polyprenyl diphosphate => 4-Hydroxy-3-polyprenylbenzoate. all-trans-Polyprenyl diphosphate + 4-Hydroxybenzoate <=> 4-Hydroxy-3-polyprenylbenzoate + Diphosphate (R05000, EC 2.5.1.39). Catalysed by 4-hydroxybenzoate polyprenyltransferase: COQ2 (142056116).
(2) 4-Hydroxy-3-polyprenylbenzoate => 3,4-Dihydroxy-5-polyprenylbenzoate. Reaction R08770.
(3) 3,4-Dihydroxy-5-polyprenylbenzoate => 3-Methoxy-4-hydroxy-5-polyprenylbenzoate. 3,4-Dihydroxy-5-polyprenylbenzoate + S-Adenosyl-L-methionine <=> 3-Methoxy-4-hydroxy-5-polyprenylbenzoate + S-Adenosyl-L-homocysteine (R08771, EC 2.1.1.114). Catalysed by polyprenyldihydroxybenzoate methyltransferase / 3-demethylubiquinol 3-O-methyltransferase: COQ3 (142054586).
(4) 3-Methoxy-4-hydroxy-5-polyprenylbenzoate => 2-Polyprenyl-6-methoxyphenol. 3-Methoxy-4-hydroxy-5-polyprenylbenzoate <=> 2-Polyprenyl-6-methoxyphenol + CO2 (R08772, EC 4.1.1.130). Catalysed by 4-hydroxy-3-methoxy-5-polyprenylbenzoate decarboxylase: COQ4 (142065892).
(5) 2-Polyprenyl-6-methoxyphenol => 2-Methoxy-6-all-trans-polyprenyl-1,4-benzoquinol. Reaction R13426.
(6) 2-Methoxy-6-all-trans-polyprenyl-1,4-benzoquinol => 5-Methoxy-2-methyl-3-(all-trans-polyprenyl)benzene-1,4-diol. Reaction R09737.
(7) 5-Methoxy-2-methyl-3-(all-trans-polyprenyl)benzene-1,4-diol <=> 2-Polyprenyl-3-methyl-6-methoxy-1,4-benzoquinone. Reaction R13456.
(8) 2-Polyprenyl-3-methyl-6-methoxy-1,4-benzoquinone => 2-Polyprenyl-3-methyl-5-hydroxy-6-methoxy-1,4-benzoquinone. 2-Polyprenyl-3-methyl-6-methoxy-1,4-benzoquinone + NADH + Oxygen <=> 2-Polyprenyl-3-methyl-5-hydroxy-6-methoxy-1,4-benzoquinone + NAD+ + H2O (R13408, EC 1.14.13.253). Catalysed by 3-demethoxyubiquinone 3-hydroxylase (NADH): COQ7 (142062575).
(9) 2-Polyprenyl-3-methyl-5-hydroxy-6-methoxy-1,4-benzoquinone <=> Ubiquinone. 2-Polyprenyl-3-methyl-5-hydroxy-6-methoxy-1,4-benzoquinone + S-Adenosyl-L-methionine <=> Ubiquinone + S-Adenosyl-L-homocysteine (R08781, EC 2.1.1.64). Catalysed by polyprenyldihydroxybenzoate methyltransferase / 3-demethylubiquinol 3-O-methyltransferase: COQ3.

[Further reactions]
Phylloquinol => Vitamin K1 epoxide. Gla protein + Vitamin K1 epoxide + H2O <=> Gla protein precursor + Phylloquinol + CO2 + Oxygen (R05144, EC 4.1.1.90). Catalysed by vitamin K-dependent gamma-carboxylase: GGCX (142068177).
Vitamin K1 epoxide => Phylloquinone. Phylloquinone + Oxidized dithiothreitol + H2O <=> Vitamin K1 epoxide + Dithiothreitol (R03511, EC 1.17.4.4). Catalysed by vitamin-K-epoxide reductase (warfarin-sensitive): VKORC1 (142049156), VKORC1L1 (142066004).
Menaquinol => 2,3-Epoxymenaquinone. 2,3-Epoxymenaquinone + Gla protein + H2O <=> Menaquinol + Gla protein precursor + CO2 + Oxygen (R09991, EC 4.1.1.90). Catalysed by vitamin K-dependent gamma-carboxylase: GGCX.
2,3-Epoxymenaquinone => Menaquinone. 2,3-Epoxymenaquinone + Dithiothreitol <=> Menaquinone + Oxidized dithiothreitol + H2O (R09992, EC 1.17.4.4). Catalysed by vitamin-K-epoxide reductase (warfarin-sensitive): VKORC1, VKORC1L1.
L-Tyrosine => 3-(4-Hydroxyphenyl)pyruvate. L-Tyrosine + 2-Oxoglutarate <=> 3-(4-Hydroxyphenyl)pyruvate + L-Glutamate (R00734, EC 2.6.1.5). Catalysed by tyrosine aminotransferase: TAT (142060796).
2-Hexaprenyl-3-methyl-5-hydroxy-6-methoxy-1,4-benzoquinone => Ubiquinone. 2-Hexaprenyl-3-methyl-5-hydroxy-6-methoxy-1,4-benzoquinone + S-Adenosyl-L-methionine <=> Ubiquinone-6 + S-Adenosyl-L-homocysteine (R02175, EC 2.1.1.64). Catalysed by polyprenyldihydroxybenzoate methyltransferase / 3-demethylubiquinol 3-O-methyltransferase: COQ3.
S-Adenosyl-L-methionine + 3-Demethylubiquinone-9 <=> S-Adenosyl-L-homocysteine + Ubiquinone-9 (R07235, EC 2.1.1.64). Catalysed by polyprenyldihydroxybenzoate methyltransferase / 3-demethylubiquinol 3-O-methyltransferase: COQ3.

[Modules complete in this genome]
Ubiquinone biosynthesis, eukaryotes, 4-hydroxybenzoate + polyprenyl-PP => ubiquinone (M00128)
